One subsystem of EMBL GEMs Aminobacter aminovorans KCTC 2477, a genome-scale metabolic model of Aminobacter aminovorans KCTC 2477: 13 reactions and 10 genes.
The model file names no subsystems; reactions are grouped by the subsystem or pathway that their identifiers have in BiGG, VMH, KEGG or MetaCyc, so a group may be only a fragment of its pathway.

1. 4 hydroxybenzoate NADPHoxygen oxidoreductase  3 hydroxylating, EC 1.14.13.33
   4-Hydroxybenzoate + H+ + NADPH + O2 → H2O + NADP+ + 3,4-Dihydroxybenzoate  (cytosol)
   Genes: WP_083948817.1

2. Protocatechuate 3 4 dioxygenase, EC 1.13.11.3
   O2 + 3,4-Dihydroxybenzoate → 2 H+ + Cis,cis-Butadiene-1,2,4-tricarboxylate  (cytosol)

3. MUCCY kt, EC 5.5.1.2
   H+ + Cis,cis-Butadiene-1,2,4-tricarboxylate → 4-Carboxymuconolactone  (cytosol)

4. 4CMLCL kt, EC 4.1.1.44
   H+ + 4-Carboxymuconolactone → CO2 + 5-Oxo-4,5-dihydrofuran-2-acetate  (cytosol)
   Genes: WP_067956525.1

5. 3-oxoadipate enol-lactone hydrolase, EC 3.1.1.24
   H2O + 5-Oxo-4,5-dihydrofuran-2-acetate → H+ + 3-Oxoadipate  (cytosol)
   Genes: WP_067955445.1 or WP_067961520.1

6. Benzoate 1,2-dioxygenase, EC 1.14.12.10
   H+ + NADH + O2 + Benzoate → NAD+ + Cis-1,2-Dihydroxycyclohexa-3,5-diene-1-carboxylate  (cytosol)

7. 1,2-dihydrodihydroxybenzoate dehydrogenase, EC 1.3.1.25
   NAD+ + Cis-1,2-Dihydroxycyclohexa-3,5-diene-1-carboxylate → CO2 + NADH + Catechol  (cytosol)
   Genes: WP_067962132.1

8. Coniferyl alcohol dehydrogenase
   NAD+ + Coniferol → H+ + NADH + Coniferyl aldehyde  (cytosol)

9. Coniferyl aldehyde dehydrogenase, EC 1.2.1.68
   H2O + NAD+ + Coniferyl aldehyde → 2 H+ + NADH + Ferulate  (cytosol)
   Genes: WP_067961356.1

10. Feruloyl coenzyme A synthetase  AMP forming, EC 6.2.1.34
   ATP + CoA + Ferulate → AMP + Diphosphate + Feruloyl-CoA  (cytosol)
   Genes: WP_083948864.1

11. Enoyl coa hydratasealdolase, EC 4.1.2.41
   H2O + Feruloyl-CoA → Acetyl-CoA + Vanillin  (cytosol)

12. VanillinNAD oxidoreductase, EC 1.2.1.67
   H2O + NAD+ + Vanillin → 2 H+ + NADH + Vanillate  (cytosol)
   Genes: WP_067969767.1

13. Vanillateoxygen oxidoreductase  demethylating, EC 1.14.13.82
   H+ + NADH + O2 + Vanillate → Formaldehyde + H2O + NAD+ + 3,4-Dihydroxybenzoate  (cytosol)
   Genes: WP_067963077.1 and WP_083948612.1

Genes: WP_067956525.1, WP_083948817.1, WP_067962132.1, WP_067961356.1, WP_083948864.1, WP_067955445.1, WP_067961520.1, WP_067969767.1, WP_067963077.1, WP_083948612.1

Subsystem: Aromatic Compounds Degradation, B Ketoadipate pathway